EMBL GEMs Tenacibaculum ovolyticum DSM 18103: Lysine metabolism
Organism: Tenacibaculum ovolyticum DSM 18103
16 reactions and 7 genes.
The model file names no subsystems; reactions are grouped by the subsystem or pathway that their identifiers have in BiGG, VMH, KEGG or MetaCyc, so a group may be only a fragment of its pathway.

reaction | equation | compartment | EC | gene rule | PMID
LYSMO: Lysine oxygenase | L-Lysine + O2 → CO2 + H+ + H2O + 5-Aminopentanamide | cytosol | 1.13.12.2 | - | -
APENTAMAH | H2O + 5-Aminopentanamide → 5-Aminopentanoate + Ammonia | cytosol | 3.5.1.30 | WP_043707134.1 | -
APTNAT: 5-aminopentanoate:2-oxoglutarate aminotransferase | 2-Oxoglutarate + 5-Aminopentanoate ⇌ L-Glutamate + 5-Oxopentanoate | cytosol | 2.6.1.48 | - | -
AATA: 2 aminoadipate transaminase | L-Glutamate + 2 Oxoadipate ⇌ 2-Oxoglutarate + L 2 Aminoadipate | cytosol | 2.6.1.39 | - | -
OXPTNDH: Glutarate-semialdehyde:NAD+ oxidoreductase | H2O + NAD+ + 5-Oxopentanoate → 2 H+ + NADH + Glutarate | cytosol | 1.2.1.20 | WP_028887203.1 or WP_028889015.1 | -
GLCOAS: Glutaryl-CoA synthetase | ATP + CoA + Glutarate → ADP + Phosphate + Glutaryl-CoA | cytosol | 6.2.1.6 | WP_028889139.1 | -
GLUTCOADHc: Glutaryl-CoA dehydrogenase (citosol) | FAD + H+ + Glutaryl-CoA → Crotonoyl-CoA + CO2 + FADH2 | cytosol | 1.3.99.7 | WP_028889798.1 | -
LYSRC: Lysine racemase | L-Lysine ⇌ D-Lysine | cytosol | 5.1.1.9 | - | -
DLYSPYRAT: D Lysinepyruvate aminotransferase | Pyruvate + D-Lysine ⇌ D-Alanine + 6-Amino-2-oxohexanoate | cytosol | - | - | -
AOXHEXCYCL: PPD2CSPp spontaneous cyclization reaction | 6-Amino-2-oxohexanoate ⇌ H2O + Delta1-Piperideine-2-carboxylate | cytosol | - | - | -
1PPDCRc: L PipecolateNADP 2 oxidoreductase | H+ + NADPH + Delta1-Piperideine-2-carboxylate → NADP+ + L-Pipecolate | cytosol | 1.5.1.21 | - | -
LPCOXc: L Pipecolateoxygen 1 6 oxidoreductase | O2 + L-Pipecolate → H+ + Hydrogen peroxide + 2,3,4,5-Tetrahydropyridine-2-carboxylate | cytosol | 1.5.3.7 | - | -
AADSACYCL: AAPSAS | H+ + H2O + 2,3,4,5-Tetrahydropyridine-2-carboxylate ⇌ L 2 Aminoadipate 6 semialdehyde | cytosol | 1.2.1.31, 1.4.1.18 | - | -
AASAD3: L-aminoadipate-semialdehyde dehydrogenase (NADH) | H2O + NAD+ + L 2 Aminoadipate 6 semialdehyde → 2 H+ + NADH + L 2 Aminoadipate | cytosol | 1.2.1.31 | WP_028888108.1 | -
OXOADLR: 2 Oxoadipatelipoamde 2 oxidoreductase decarboxylating and acceptor succinylating | H+ + 2 Oxoadipate + Lipoamide → CO2 + S-Glutaryldihydrolipoamide | cytosol | 1.2.4.2 | - | -
GLCOASYNT: Glutaryl CoAdihydrolipoamide S succinyltransferase | CoA + S-Glutaryldihydrolipoamide → Dihydrolipoamide + Glutaryl-CoA | cytosol | 2.3.1.61 | WP_028890021.1 | -

Genes: WP_028888108.1, WP_043707134.1, WP_028889139.1, WP_028890021.1, WP_028889798.1, WP_028887203.1, WP_028889015.1